Protein glycosylation in Anopheles farauti

Class: Protein modification. Proteins placed by automatic annotation (unreviewed entries).

Member: alpha-1,3-mannosyl-glycoprotein 2-beta-N-acetylglucosaminyltransferase (EC 2.4.1.101). Genes: AFAF015492 (A0A182QRM9)
  N(4)-(alpha-D-Man-(1->3)-[alpha-D-Man-(1->3)-[alpha-D-Man-(1->6)]-alpha-D-Man-(1->6)]-beta-D-Man-(1->4)-beta-D-GlcNAc-(1->4)-beta-D-GlcNAc)-L-asparaginyl-[protein] (N-glucan mannose isomer 5A1,2) + UDP-N-acetyl-alpha-D-glucosamine = N(4)-{beta-D-GlcNAc-(1->2)-alpha-D-Man-(1->3)-[alpha-D-Man-(1->3)-[alpha-D-Man-(1->6)]-alpha-D-Man-(1->6)]-beta-D-Man-(1->4)-beta-D-GlcNAc-(1->4)-beta-D-GlcNAc}-L-asparaginyl-[protein] + UDP + H(+) [RHEA:11456]
Member: alpha-1,6-mannosyl-glycoprotein 2-beta-N-acetylglucosaminyltransferase (EC 2.4.1.143). Genes: AFAF005172 (A0A182Q8H7)
  an N(4)-{beta-D-GlcNAc-(1->2)-alpha-D-Man-(1->3)-[alpha-D-Man-(1->6)]-beta-D-Man-(1->4)-beta-D-GlcNAc-(1->4)-beta-D-GlcNAc}-L-asparaginyl-[protein] + UDP-N-acetyl-alpha-D-glucosamine = N(4)-{beta-D-GlcNAc-(1->2)-alpha-D-Man-(1->3)-[beta-D-GlcNAc-(1->2)-alpha-D-Man-(1->6)]-beta-D-Man-(1->4)-beta-D-GlcNAc-(1->4)-beta-D-GlcNAc}-L-asparaginyl-[protein] + UDP + H(+) [RHEA:12941]
Member: glycoprotein 6-alpha-L-fucosyltransferase (EC 2.4.1.68). Genes: AFAF005394 (A0A182Q8X1)
  N(4)-{beta-D-GlcNAc-(1->2)-alpha-D-Man-(1->3)-[beta-D-GlcNAc-(1->2)-alpha-D-Man-(1->6)]-beta-D-Man-(1->4)-beta-D-GlcNAc-(1->4)-beta-D-GlcNAc}-L-asparaginyl-[protein] + GDP-beta-L-fucose = an N(4)-{beta-D-GlcNAc-(1->2)-alpha-D-Man-(1->3)-[beta-D-GlcNAc-(1->2)-alpha-D-Man-(1->6)]-beta-D-Man-(1->4)-beta-D-GlcNAc-(1->4)-[alpha-L-Fuc-(1->6)]-beta-D-GlcNAc}-L-asparaginyl-[protein] + GDP + H(+) [RHEA:12985]
Member: UDP-N-acetylglucosamine--dolichyl-phosphate N-acetylglucosaminephosphotransferase (EC 2.7.8.15). Genes: AFAF008366 (A0A182QE79)
  a di-trans,poly-cis-dolichyl phosphate + UDP-N-acetyl-alpha-D-glucosamine = an N-acetyl-alpha-D-glucosaminyl-diphospho-di-trans,poly-cis-dolichol + UMP [RHEA:13289]
Member: dolichyldiphosphatase (EC 3.6.1.43). Genes: AFAF007198 (A0A182QC40)
  a di-trans,poly-cis-dolichyl diphosphate + H2O = a di-trans,poly-cis-dolichyl phosphate + phosphate + H(+) [RHEA:14385]
Member: dolichyl-phosphate-mannose--protein mannosyltransferase (EC 2.4.1.109). Genes: AFAF016407 (A0A182QTA3), AFAF016497 (A0A182QTG0)
  a di-trans,poly-cis-dolichyl beta-D-mannosyl phosphate + L-seryl-[protein] = 3-O-(alpha-D-mannosyl)-L-seryl-[protein] + a di-trans,poly-cis-dolichyl phosphate + H(+) [RHEA:17377]
  a di-trans,poly-cis-dolichyl beta-D-mannosyl phosphate + L-threonyl-[protein] = 3-O-(alpha-D-mannosyl)-L-threonyl-[protein] + a di-trans,poly-cis-dolichyl phosphate + H(+) [RHEA:53396]
Member: dolichyl-phosphate beta-D-mannosyltransferase (EC 2.4.1.83). Genes: AFAF005811 (A0A182Q9N6)
  a di-trans,poly-cis-dolichyl phosphate + GDP-alpha-D-mannose = a di-trans,poly-cis-dolichyl beta-D-mannosyl phosphate + GDP [RHEA:21184]
Member: dolichyl-diphosphooligosaccharide--protein glycotransferase (EC 2.4.99.18). Genes: AFAF013062 (A0A182QMB9), AFAF021006 (A0A182R198)
  a di-trans,poly-cis-dolichyl diphosphooligosaccharide + L-asparaginyl-[protein] = N(4)-(oligosaccharide-(1->4)-N-acetyl-beta-D-glucosaminyl-(1->4)-N-acetyl-beta-D-glucosaminyl)-L-asparaginyl-[protein] + a di-trans,poly-cis-dolichyl diphosphate + H(+) [RHEA:22980]
Member: galactosylgalactosylxylosylprotein 3-beta-glucuronosyltransferase (EC 2.4.1.135). Genes: AFAF008127 (A0A182QDS5), AFAF010041 (A0A182QH33), AFAF019891 (A0A182QZC4)
  3-O-(beta-D-galactosyl-(1->3)-beta-D-galactosyl-(1->4)-beta-D-xylosyl)-L-seryl-[protein] + UDP-alpha-D-glucuronate = 3-O-(beta-D-GlcA-(1->3)-beta-D-Gal-(1->3)-beta-D-Gal-(1->4)-beta-D-Xyl)-L-seryl-[protein] + UDP + H(+) [RHEA:24168]
Member: GDP-Man:Man2GlcNAc2-PP-dolichol alpha-1,6-mannosyltransferase (EC 2.4.1.257); GDP-Man:Man1GlcNAc2-PP-dolichol alpha-1,3-mannosyltransferase (EC 2.4.1.132). Genes: AFAF006608 (A0A182QB18)
  an alpha-D-Man-(1->3)-beta-D-Man-(1->4)-beta-D-GlcNAc-(1->4)-alpha-D-GlcNAc-diphospho-di-trans,poly-cis-dolichol + GDP-alpha-D-mannose = an alpha-D-Man-(1->3)-[alpha-D-Man-(1->6)]-beta-D-Man-(1->4)-beta-D-GlcNAc-(1->4)-alpha-D-GlcNAc-diphospho-di-trans,poly-cis-dolichol + GDP + H(+) [RHEA:29519]
  a beta-D-Man-(1->4)-beta-D-GlcNAc-(1->4)-alpha-D-GlcNAc-diphospho-di-trans,poly-cis-dolichol + GDP-alpha-D-mannose = an alpha-D-Man-(1->3)-beta-D-Man-(1->4)-beta-D-GlcNAc-(1->4)-alpha-D-GlcNAc-diphospho-di-trans,poly-cis-dolichol + GDP + H(+) [RHEA:29515]
Member: GDP-Man:Man3GlcNAc2-PP-dolichol alpha-1,2-mannosyltransferase (EC 2.4.1.131). Genes: AFAF001392 (A0A182Q1T1)
  an alpha-D-Man-(1->3)-[alpha-D-Man-(1->6)]-beta-D-Man-(1->4)-beta-D-GlcNAc-(1->4)-alpha-D-GlcNAc-diphospho-di-trans,poly-cis-dolichol + 2 GDP-alpha-D-mannose = an alpha-D-Man-(1->2)-alpha-D-Man-(1->2)-alpha-D-Man-(1->3)-[alpha-D-Man-(1->6)]-beta-D-Man-(1->4)-beta-D-GlcNAc-(1->4)-alpha-D-GlcNAc-diphospho-di-trans,poly-cis-dolichol + 2 GDP + 2 H(+) [RHEA:29523]
Member: dolichyl-P-Man:Man7GlcNAc2-PP-dolichol alpha-1,6-mannosyltransferase (EC 2.4.1.260). Genes: AFAF000114 (A0A182PZJ9)
  an alpha-D-Man-(1->2)-alpha-D-Man-(1->2)-alpha-D-Man-(1->3)-[alpha-D-Man-(1->2)-alpha-D-Man-(1->3)-alpha-D-Man-(1->6)]-beta-D-Man-(1->4)-beta-D-GlcNAc-(1->4)-alpha-D-GlcNAc-diphospho-di-trans,poly-cis-dolichol + a di-trans,poly-cis-dolichyl beta-D-mannosyl phosphate = an alpha-D-Man-(1->2)-alpha-D-Man-(1->2)-alpha-D-Man-(1->3)-[alpha-D-Man-(1->2)-alpha-D-Man-(1->3)-[alpha-D-Man-(1->6)]-alpha-D-Man-(1->6)]-beta-D-Man-(1->4)-beta-D-GlcNAc-(1->4)-alpha-D-GlcNAc-diphospho-di-trans,poly-cis-dolichol + a di-trans,poly-cis-dolichyl phosphate + H(+) [RHEA:29535]
Member. Genes: AFAF020018 (A0A182QZK2)
  3-O-[beta-D-Xyl-(1->4)-Rib-ol-P-Rib-ol-P-3-beta-D-GalNAc-(1->3)-beta-D-GlcNAc-(1->4)-(O-6-P-alpha-D-Man)]-Thr-[protein] + UDP-alpha-D-glucuronate = 3-O-[beta-D-GlcA-(1->3)-beta-D-Xyl-(1->4)-Rib-ol-P-Rib-ol-P-3-beta-D-GalNAc-(1->3)-beta-D-GlcNAc-(1->4)-(O-6-P-alpha-D-Man)]-Thr-[protein] + UDP + H(+) [RHEA:46860]
Member: polypeptide N-acetylgalactosaminyltransferase (EC 2.4.1.41). Genes: AFAF002467 (A0A182Q3Q5), AFAF004003 (A0A182Q6H4), AFAF004125 (A0A182Q6N9), AFAF021861 (A0A499FUT5)
  L-threonyl-[protein] + UDP-N-acetyl-alpha-D-galactosamine = a 3-O-[N-acetyl-alpha-D-galactosaminyl]-L-threonyl-[protein] + UDP + H(+) [RHEA:52424]
  L-seryl-[protein] + UDP-N-acetyl-alpha-D-galactosamine = a 3-O-[N-acetyl-alpha-D-galactosaminyl]-L-seryl-[protein] + UDP + H(+) [RHEA:23956]
Member: ditrans,polycis-polyprenyl diphosphate synthase [(2E,6E)-farnesyl diphosphate specific] (EC 2.5.1.87). Genes: AFAF018596 (A0A182QX27)
  n isopentenyl diphosphate + (2E,6E)-farnesyl diphosphate = a di-trans,poly-cis-polyprenyl diphosphate + n diphosphate [RHEA:53008]
Member: dolichyl-phosphate-mannose--protein mannosyltransferase (EC 2.4.1.109). Genes: AFAF011328 (A0A182QJ90), AFAF019260 (A0A182QY77)
  a di-trans,poly-cis-dolichyl beta-D-mannosyl phosphate + L-threonyl-[protein] = 3-O-(alpha-D-mannosyl)-L-threonyl-[protein] + a di-trans,poly-cis-dolichyl phosphate + H(+) [RHEA:53396]
  a di-trans,poly-cis-dolichyl beta-D-mannosyl phosphate + L-seryl-[protein] = 3-O-(alpha-D-mannosyl)-L-seryl-[protein] + a di-trans,poly-cis-dolichyl phosphate + H(+) [RHEA:17377]
Member. Genes: AFAF015639 (A0A182QRW2)
  N(4)-(alpha-D-Man-(1->2)-alpha-D-Man-(1->2)-alpha-D-Man-(1->3)-[alpha-D-Man-(1->2)-alpha-D-Man-(1->3)-[alpha-D-Man-(1->2)-alpha-D-Man-(1->6)]-alpha-D-Man-(1->6)]-beta-D-Man-(1->4)-beta-D-GlcNAc-(1->4)-beta-D-GlcNAc)-L-asparaginyl-[protein] (N-glucan mannose isomer 9A1,2,3B1,2,3) + UDP-alpha-D-glucose = N(4)-(alpha-D-Glc-(1->3)-alpha-D-Man-(1->2)-alpha-D-Man-(1->2)-alpha-D-Man-(1->3)-[alpha-D-Man-(1->2)-alpha-D-Man-(1->3)-[alpha-D-Man-(1->2)-alpha-D-Man-(1->6)]-alpha-D-Man-(1->6)]-beta-D-Man-(1->4)-beta-D-GlcNAc-(1->4)-beta-D-GlcNAc)-L-asparaginyl-[protein] + UDP + H(+) [RHEA:61304]
Member: peptide-O-fucosyltransferase (EC 2.4.1.221). Genes: AFAF013752 (A0A182QNI9)
  L-threonyl-[protein] + GDP-beta-L-fucose = 3-O-(alpha-L-fucosyl)-L-threonyl-[protein] + GDP + H(+) [RHEA:70491]
  L-seryl-[protein] + GDP-beta-L-fucose = 3-O-(alpha-L-fucosyl)-L-seryl-[protein] + GDP + H(+) [RHEA:63644]
Member: polyprenal reductase (EC 1.3.1.94). Genes: AFAF002270 (A0A182Q3C7)
  a di-trans,poly-cis-dolichal + NADP(+) = a di-trans,poly-cis-polyprenal + NADPH + H(+) [RHEA:80727]
Other members. Genes: AFAF001002 (A0A182Q148), AFAF003977 (A0A182Q6F3), AFAF005622 (A0A182Q9B8), AFAF005633 (A0A182Q9C6), AFAF006011 (A0A182QA06), AFAF007054 (A0A182QBU4), AFAF007376 (A0A182QCF3), AFAF007478 (A0A182QCL7), AFAF008278 (A0A182QE28), AFAF008646 (A0A182QEQ6), AFAF008678 (A0A182QES5), AFAF009208 (A0A182QFM0), AFAF010254 (A0A182QHG3), AFAF011126 (A0A182QIX5), AFAF011396 (A0A182QJC9), AFAF011538 (A0A182QJK5), AFAF011674 (A0A182QJT0), AFAF012487 (A0A182QLA4), AFAF012758 (A0A182QLS1), AFAF015092 (A0A182QQX6), AFAF018480 (A0A182QWV3), AFAF020531 (A0A182R0G6)
